Pyridoxal phosphate biosynthesis in Pseudoglutamicibacter albus UMB0715

Genome GCF_002871855.1 (Actinomycetota); 2 of 8 orthologous groups present.

- dxs, Deoxyxylulose-5-phosphate synthase (COG1154; EC 2.2.1.7): CJ193_RS08860 (WP_101629565.1, 665 aa)
  D-glyceraldehyde 3-phosphate + pyruvate + H(+) = 1-deoxy-D-xylulose 5-phosphate + CO2
- SNZ1, Pyridoxal 5'-phosphate synthase subunit PdxS (COG0214; EC 4.3.3.6): CJ193_RS00565 (WP_101629374.1, 297 aa)
  aldehydo-D-ribose 5-phosphate + D-glyceraldehyde 3-phosphate + L-glutamine = pyridoxal 5'-phosphate + L-glutamate + phosphate + 3 H2O + H(+)
Not found in this genome: PdxB (COG1052), pdxA (COG1995), pdxJ (COG0854), pdxK (COG2240), pdxH (COG0259), SNZ2 (COG0311)
